Cell wall organisation > cutin and suberin > export > cuticular lipid exporter (PEC1)
Eucalyptus grandis, MapMan bin assignment (PLAZA 5.0)

Identifier: 21.9.4.3
Parent bin: Cell wall organisation > cutin and suberin > export

Genes assigned to this bin (1):
- LOC104438478 (ABC transporter G family member 32)
